Proline biosynthesis I

Organism: Cucumis sativus
Source: Plant Reactome R-CSA-1119631; GO: L-proline biosynthetic process (GO:0055129)

Inferred computationally, by protein orthology, from the curated rice pathway; names of forms and residue numbers follow that pathway's proteins.

Part of: Amino acid biosynthesis

Steps, following the curated links (steps without a link are placed after those that make their inputs):

(1) glutamate 5-kinase
Equation: L-Glu + ATP -> L-glutamate-5-phosphate + ADP
Takes place in: cytosol
Catalysed by: LOC101222070, glutamate 5-kinase activity (EC 2.7.2.11)
Where:
  L-Glu = L-glutamate(1-)
  L-glutamate-5-phosphate = L-gamma-glutamyl phosphate
Follows, from another pathway: Glutaminase (in Citrulline biosynthesis)
Next: step 2

(2) glutamate-5-semialdehyde dehydrogenase
Equation: L-glutamate-5-phosphate + NADPH + H+ -> L-Glu5S + Pi + NADP+
Takes place in: cytosol
Catalysed by: LOC101222070, glutamate-5-semialdehyde dehydrogenase (NADP+) activity (EC 1.2.1.41)
Where:
  L-Glu5S = L-glutamic 5-semialdehyde zwitterion
Leads on, in another pathway, to: ornithine aminotransferase (in Proline biosynthesis V (from arginine)); ornithine aminotransferase (L-glutamate-5-semialdehyde to L-ornithine) (in Citrulline biosynthesis)

(3) pyrroline-5-carboxylate reductase
Equation: 1PYR-5COOH + NAD(P)H + H+ -> L-Pro + NAD(P)+
Takes place in: cytosol
Catalysed by: LOC101203976, pyrroline-5-carboxylate reductase activity (EC 1.5.1.2)
Where:
  1PYR-5COOH = (S)-1-pyrroline-5-carboxylate
  NAD(P)H = any of NADH, NADPH
  L-Pro = L-proline zwitterion
  NAD(P)+ = any of NAD+, NADP+

Members (2): LOC101203976, LOC101222070